Organism: Arabidopsis thaliana
Source: MapMan bin assignment (PLAZA 5.0)

De-novo pathway (3):
AO, QS, QPT

Preiss-Handler salvage pathway (5):
NIC3, NAPRT2, NIC1, NIC2, NAPRT1

Nicotinamide/nicotinate mononucleotide adenylyltransferase (1):
NMNAT

Synthase (1):
AT1G55090

Kinase (3):
- NADK1 (NAD kinase 1)
- NADK3 (NAD(H) kinase 3)
- NADK2 (NAD kinase 2)

Homeostasis (1):
- AT3G53140 (O-methyltransferase family protein)

MapMan bin: Coenzyme metabolism > NAD/NADP biosynthesis
Identifier: 7.9
Parent bin: Coenzyme metabolism
Child terms with annotated genes: Coenzyme metabolism > NAD/NADP biosynthesis > de-novo pathway (3); Coenzyme metabolism > NAD/NADP biosynthesis > Preiss-Handler salvage pathway (5); Coenzyme metabolism > NAD/NADP biosynthesis > nicotinamide/nicotinate mononucleotide adenylyltransferase (1); Coenzyme metabolism > NAD/NADP biosynthesis > NAD synthase (1); Coenzyme metabolism > NAD/NADP biosynthesis > NAD kinase (3); Coenzyme metabolism > NAD/NADP biosynthesis > NAD homeostasis (1)
